CDP-diacylglycerol biosynthesis in Lactonifactor longoviformis DSM 17459

Class: Phospholipid metabolism. Proteins placed by automatic annotation (unreviewed entries).

Sub-pathway: CDP-diacylglycerol from sn-glycerol 3-phosphate
Step 3 of 3: phosphatidate cytidylyltransferase (EC 2.7.7.41). Genes: SAMN02745158_00223 (A0A1M4SR88)
  a 1,2-diacyl-sn-glycero-3-phosphate + CTP + H(+) = a CDP-1,2-diacyl-sn-glycerol + diphosphate [RHEA:16229]
